# Pentose phosphate pathway - Citrobacter braakii
KEGG pathway cbra00030
Organism: Citrobacter braakii (Prokaryotes > Bacteria > Enterobacteria > Citrobacter)
The steps and any description are KEGG's general ones. This genome's genes are matched to them by orthology.
Class: Metabolism > Carbohydrate metabolism

The pentose phosphate pathway is a process of glucose turnover that produces NADPH as reducing equivalents and pentoses as essential parts of nucleotides. There are two different phases in the pathway. One is irreversible oxidative phase in which glucose-6P is converted to ribulose-5P by oxidative decarboxylation, and NADPH is generated. The other is reversible non-oxidative phase in which phosphorylated sugars are interconverted to generate xylulose-5P, ribulose-5P, and ribose-5P. Phosphoribosyl pyrophosphate (PRPP) formed from ribose-5P is an activated compound used in the biosynthesis of histidine and purine/pyrimidine nucleotides. This pathway map also shows the Entner-Doudoroff pathway where 6-P-gluconate is dehydrated and then cleaved into pyruvate and glyceraldehyde-3P.

## Pentose phosphate pathway (Pentose phosphate cycle) (module M00004, complete in this genome)
1) beta-D-Glucose 6-phosphate => D-Glucono-1,5-lactone 6-phosphate. beta-D-Glucose 6-phosphate + NADP+ <=> D-Glucono-1,5-lactone 6-phosphate + NADPH + H+ (R02736, EC 1.1.1.363, 1.1.1.49). Catalysed by glucose-6-phosphate 1-dehydrogenase: zwf (A6J81_01835). Alternatively: beta-D-Glucose 6-phosphate + NAD+ <=> D-Glucono-1,5-lactone 6-phosphate + NADH + H+ (R10907, EC 1.1.1.363). Catalysed by glucose-6-phosphate 1-dehydrogenase: zwf.
2) D-Glucono-1,5-lactone 6-phosphate => 6-Phospho-D-gluconate. D-Glucono-1,5-lactone 6-phosphate + H2O <=> 6-Phospho-D-gluconate (R02035, EC 3.1.1.31). Catalysed by 6-phosphogluconolactonase: A6J81_09165.
3) 6-Phospho-D-gluconate => D-Ribulose 5-phosphate. 6-Phospho-D-gluconate + NADP+ <=> D-Ribulose 5-phosphate + CO2 + NADPH + H+ (R01528, EC 1.1.1.44). Catalysed by 6-phosphogluconate dehydrogenase: A6J81_00910. Alternatively: 6-Phospho-D-gluconate + NAD+ <=> D-Ribulose 5-phosphate + CO2 + NADH + H+ (R10221, EC 1.1.1.343). Catalysed by 6-phosphogluconate dehydrogenase: A6J81_00910.
4) D-Ribulose 5-phosphate <=> D-Xylulose 5-phosphate (R01529, EC 5.1.3.1). Catalysed by ribulose-phosphate 3-epimerase: A6J81_18990.
5) From the product of step 3: D-Ribulose 5-phosphate <=> D-Ribose 5-phosphate. D-Ribose 5-phosphate <=> D-Ribulose 5-phosphate (R01056, EC 5.3.1.6). Catalysed by ribose 5-phosphate isomerase A: A6J81_21495.
6) D-Ribose 5-phosphate + D-Xylulose 5-phosphate <=> Sedoheptulose 7-phosphate + D-Glyceraldehyde 3-phosphate. Sedoheptulose 7-phosphate + D-Glyceraldehyde 3-phosphate <=> D-Ribose 5-phosphate + D-Xylulose 5-phosphate (R01641, EC 2.2.1.1). Catalysed by transketolase: A6J81_08285, A6J81_08290, A6J81_10185, A6J81_10190, tkt (A6J81_21370), tkt (A6J81_24035).
7) Sedoheptulose 7-phosphate + D-Glyceraldehyde 3-phosphate <=> D-Erythrose 4-phosphate + D-Fructose 6-phosphate (R08575, EC 2.2.1.2). Catalysed by transaldolase: tal (A6J81_13410).
8) D-Erythrose 4-phosphate + D-Xylulose 5-phosphate <=> D-Fructose 6-phosphate + D-Glyceraldehyde 3-phosphate. D-Fructose 6-phosphate + D-Glyceraldehyde 3-phosphate <=> D-Erythrose 4-phosphate + D-Xylulose 5-phosphate (R01067, EC 2.2.1.1). Catalysed by transketolase: A6J81_08285, A6J81_08290, A6J81_10185, A6J81_10190, tkt.
9) D-Fructose 6-phosphate <=> alpha-D-Glucose 6-phosphate. alpha-D-Glucose 6-phosphate <=> D-Fructose 6-phosphate (R13199, EC 5.3.1.9). Catalysed by glucose-6-phosphate isomerase: A6J81_15475; glucose-6-phosphate isomerase, archaeal: A6J81_13280, A6J81_13285.
10) alpha-D-Glucose 6-phosphate <=> beta-D-Glucose 6-phosphate (R02739, EC 5.3.1.9). Catalysed by glucose-6-phosphate isomerase: A6J81_15475; glucose-6-phosphate isomerase, archaeal: A6J81_13280, A6J81_13285.

## Entner-Doudoroff pathway, glucose-6P => glyceraldehyde-3P + pyruvate (module M00008, complete in this genome)
1) beta-D-Glucose 6-phosphate => D-Glucono-1,5-lactone 6-phosphate. Reaction R02736 (zwf), as in step 1 of module M00004.
2) D-Glucono-1,5-lactone 6-phosphate => 6-Phospho-D-gluconate. Reaction R02035 (A6J81_09165), as in step 2 of module M00004.
3) 6-Phospho-D-gluconate => 2-Dehydro-3-deoxy-6-phospho-D-gluconate. 6-Phospho-D-gluconate <=> 2-Dehydro-3-deoxy-6-phospho-D-gluconate + H2O (R02036, EC 4.2.1.12). Catalysed by phosphogluconate dehydratase: edd (A6J81_01840).
4) 2-Dehydro-3-deoxy-6-phospho-D-gluconate <=> D-Glyceraldehyde 3-phosphate + Pyruvate (R05605, EC 4.1.2.14). Catalysed by 2-dehydro-3-deoxyphosphogluconate aldolase / (4S)-4-hydroxy-2-oxoglutarate aldolase: A6J81_01845; 2-dehydro-3-deoxy-phosphogluconate aldolase: A6J81_17540.

## Formaldehyde assimilation, ribulose monophosphate pathway (module M00345, partly present)
1) D-Ribulose 5-phosphate + Formaldehyde <=> D-arabino-Hex-3-ulose 6-phosphate. Reaction R05338. No gene is listed for this step.
2) D-arabino-Hex-3-ulose 6-phosphate <=> D-Fructose 6-phosphate. Reaction R05339. No gene is listed for this step.
3) D-Fructose 6-phosphate => D-Fructose 1,6-bisphosphate. ATP + D-Fructose 6-phosphate <=> ADP + D-Fructose 1,6-bisphosphate (R00756, EC 2.7.1.11). Catalysed by 6-phosphofructokinase 1: pfkA (A6J81_16150); 6-phosphofructokinase 2: A6J81_02795.
4) D-Fructose 1,6-bisphosphate <=> D-Glyceraldehyde 3-phosphate. D-Fructose 1,6-bisphosphate <=> Glycerone phosphate + D-Glyceraldehyde 3-phosphate (R01068, EC 4.1.2.13). Catalysed by fructose-bisphosphate aldolase, class II: A6J81_15160, A6J81_17660, A6J81_17665, A6J81_21440; fructose-bisphosphate aldolase, class I: A6J81_00540.

## Further reactions
- D-Ribose 5-phosphate <=> 5-Phospho-alpha-D-ribose 1-diphosphate. ATP + D-Ribose 5-phosphate <=> AMP + 5-Phospho-alpha-D-ribose 1-diphosphate (R01049, EC 2.7.6.1). Catalysed by ribose-phosphate pyrophosphokinase: A6J81_06005, A6J81_19135.
- 2-Dehydro-3-deoxy-D-gluconate => 2-Dehydro-3-deoxy-6-phospho-D-gluconate. ATP + 2-Dehydro-3-deoxy-D-gluconate <=> ADP + 2-Dehydro-3-deoxy-6-phospho-D-gluconate (R01541, EC 2.7.1.45). Catalysed by 2-dehydro-3-deoxygluconokinase: A6J81_18190, A6J81_18330.
- D-Fructose 1,6-bisphosphate => D-Fructose 6-phosphate. D-Fructose 1,6-bisphosphate + H2O <=> D-Fructose 6-phosphate + Orthophosphate (R00762, EC 3.1.3.11). Catalysed by fructose-1,6-bisphosphatase II: glpX (A6J81_16105), glpX (A6J81_21390); fructose-1,6-bisphosphatase I: A6J81_14305.
- alpha-D-Glucose 6-phosphate <=> beta-D-Fructose 6-phosphate (R02740, EC 5.3.1.9). Catalysed by glucose-6-phosphate isomerase: A6J81_15475; glucose-6-phosphate isomerase, archaeal: A6J81_13280, A6J81_13285.
- D-Gluconic acid => 6-Phospho-D-gluconate. ATP + D-Gluconic acid <=> ADP + 6-Phospho-D-gluconate (R01737, EC 2.7.1.12). Catalysed by gluconokinase: idnK (A6J81_13975), A6J81_18760.
- D-Gluconic acid <=> 2-Keto-D-gluconic acid. D-Gluconic acid + NADP+ <=> 2-Keto-D-gluconic acid + NADPH + H+ (R01739, EC 1.1.1.215). Catalysed by glyoxylate/hydroxypyruvate/2-ketogluconate reductase: A6J81_18180.
- D-Ribose <=> D-Ribose 5-phosphate. ATP + D-Ribose <=> ADP + D-Ribose 5-phosphate (R01051, EC 2.7.1.15). Catalysed by ribokinase: A6J81_17040, A6J81_24375.
- alpha-D-Ribose 1-phosphate <=> D-Ribose 5-phosphate (R01057, EC 5.4.2.2, 5.4.2.7). Catalysed by phosphoglucomutase: A6J81_09660; phosphopentomutase: deoB (A6J81_13550), A6J81_19020.
- 2-Deoxy-D-ribose 1-phosphate <=> 2-Deoxy-D-ribose 5-phosphate (R02749, EC 5.4.2.7). Catalysed by phosphopentomutase: deoB, A6J81_19020.
- 2-Deoxy-D-ribose 5-phosphate <=> D-Glyceraldehyde 3-phosphate. 2-Deoxy-D-ribose 5-phosphate <=> D-Glyceraldehyde 3-phosphate + Acetaldehyde (R01066, EC 4.1.2.4). Catalysed by deoxyribose-phosphate aldolase: A6J81_13560.
- Deoxyribose <=> 2-Deoxy-D-ribose 5-phosphate. 2-Deoxy-D-ribose 5-phosphate + ADP <=> Deoxyribose + ATP (R02750, EC 2.7.1.15). Catalysed by ribokinase: A6J81_17040, A6J81_24375.
- D-Glucose => D-Glucono-1,5-lactone. D-Glucose + Ubiquinone <=> D-Glucono-1,5-lactone + Ubiquinol (R06620, EC 1.1.5.2). Catalysed by quinoprotein glucose dehydrogenase: A6J81_12750.
- D-Ribose 1,5-bisphosphate => 5-Phospho-alpha-D-ribose 1-diphosphate. D-Ribose 1,5-bisphosphate + ATP <=> 5-Phospho-alpha-D-ribose 1-diphosphate + ADP (R06836, EC 2.7.4.23). Catalysed by ribose 1,5-bisphosphokinase: A6J81_15060.
- 2-Amino-2-deoxy-D-gluconate => D-Glucosaminate-6-phosphate. 2-Amino-2-deoxy-D-gluconate + Protein N(pi)-phospho-L-histidine <=> D-Glucosaminate-6-phosphate + Protein histidine (R10407, EC 2.7.1.203). Catalysed by D-glucosaminate PTS system EIIA component: A6J81_17515; D-glucosaminate PTS system EIIB component: A6J81_17520; D-glucosaminate PTS system EIIC component: A6J81_17525; D-glucosaminate PTS system EIID component: A6J81_17530.
- D-Glucosaminate-6-phosphate => 2-Dehydro-3-deoxy-6-phospho-D-gluconate. D-Glucosaminate-6-phosphate <=> 2-Dehydro-3-deoxy-6-phospho-D-gluconate + Ammonia (R10408, EC 4.3.1.29). Catalysed by D-glucosaminate-6-phosphate ammonia-lyase: dgaE (A6J81_17535).

## Modules complete in this genome
- Glucuronate degradation, glucuronate => pyruvate + glyceraldehyde-3P (M00061)
- Pentose phosphate pathway (Pentose phosphate cycle) (M00004)
- PRPP biosynthesis, ribose-5P => PRPP (M00005)
- Pentose phosphate pathway, oxidative phase, glucose-6P => ribulose-5P (M00006)
- Pentose phosphate pathway, non-oxidative phase, fructose-6P => ribose-5P (M00007)
- Entner-Doudoroff pathway, glucose-6P => glyceraldehyde-3P + pyruvate (M00008)
- Galacturonate degradation, bacteria, galacturonate => pyruvate + glyceraldehyde-3P (M00631)
